UDP-alpha-D-glucuronate biosynthesis in Methanosarcina barkeri MS

Class: Nucleotide-sugar biosynthesis. Proteins placed by automatic annotation (unreviewed entries).

Sub-pathway: UDP-alpha-D-glucuronate from UDP-alpha-D-glucose
Step 1 of 1: UDP-glucose 6-dehydrogenase (EC 1.1.1.22). Genes: MSBRM_3374 (A0A0E3QX70)
  UDP-alpha-D-glucose + 2 NAD(+) + H2O = UDP-alpha-D-glucuronate + 2 NADH + 3 H(+) [RHEA:23596]
